Amino acid metabolism > amino acid degradation > aromatic amino acids > tyrosine
Oryza sativa Japonica Group, MapMan bin assignment (MapMan store resource 541)

Identifier: 4.6.8.4
Parent bin: Amino acid metabolism > amino acid degradation > aromatic amino acids
Child terms with annotated genes: Amino acid metabolism > amino acid degradation > aromatic amino acids > tyrosine > tyrosine aminotransferase (TAT) (6); Amino acid metabolism > amino acid degradation > aromatic amino acids > tyrosine > homogentisate dioxygenase (HGO) (1); Amino acid metabolism > amino acid degradation > aromatic amino acids > tyrosine > maleylacetoacetate isomerase (MAAI) (4); Amino acid metabolism > amino acid degradation > aromatic amino acids > tyrosine > fumarylacetoacetate hydrolase (FAH) (1)

Amino acid metabolism > amino acid degradation > aromatic amino acids > tyrosine > tyrosine aminotransferase (TAT) (6):
LOC4329098 LOC4329101 LOC4340970 LOC4350712 LOC4351017 LOC9267778

Amino acid metabolism > amino acid degradation > aromatic amino acids > tyrosine > homogentisate dioxygenase (HGO) (1):
LOC4339844

Amino acid metabolism > amino acid degradation > aromatic amino acids > tyrosine > maleylacetoacetate isomerase (MAAI) (4):
- LOC4351775 (glutathione S-transferase)
- LOC4351776 (glutathione S-transferase)
- LOC9266826 (glutathione S-transferase zeta class)
- LOC4329692 (glutathione S-transferase zeta class)

Amino acid metabolism > amino acid degradation > aromatic amino acids > tyrosine > fumarylacetoacetate hydrolase (FAH) (1):
LOC4328618
